DTDP-L-rhamnose biosynthesis in Cnuella takakiae

Class: Carbohydrate biosynthesis. Proteins placed by automatic annotation (unreviewed entries).

Member: dTDP-4-dehydrorhamnose 3,5-epimerase (EC 5.1.3.13). Genes: SAMN05444008_106114 (A0A1M5A4K1), SAMN05444008_11016 (A0A1M5CZP5)
  dTDP-4-dehydro-6-deoxy-alpha-D-glucose = dTDP-4-dehydro-beta-L-rhamnose [RHEA:16969]
Member: dTDP-4-dehydrorhamnose reductase (EC 1.1.1.133). Genes: SAMN05444008_102321 (A0A1M4VN10), SAMN05444008_106113 (A0A1M5A5T8)
  dTDP-beta-L-rhamnose + NADP(+) = dTDP-4-dehydro-beta-L-rhamnose + NADPH + H(+) [RHEA:21796]
